Phosphatidylcholine biosynthesis in Amanita muscaria Koide BX008

Class: Phospholipid metabolism. Proteins placed by automatic annotation (unreviewed entries).

Member: phosphatidylethanolamine N-methyltransferase (EC 2.1.1.17). Genes: M378DRAFT_168608 (A0A0C2SAY6)
  a 1,2-diacyl-sn-glycero-3-phosphoethanolamine + S-adenosyl-L-methionine = a 1,2-diacyl-sn-glycero-3-phospho-N-methylethanolamine + S-adenosyl-L-homocysteine + H(+) [RHEA:11164]
Member: protein-S-isoprenylcysteine O-methyltransferase (EC 2.1.1.100). Genes: M378DRAFT_76026 (A0A0C2XAJ1)
  [protein]-C-terminal S-[(2E,6E)-farnesyl]-L-cysteine + S-adenosyl-L-methionine = [protein]-C-terminal S-[(2E,6E)-farnesyl]-L-cysteine methyl ester + S-adenosyl-L-homocysteine [RHEA:21672]
Member: phosphatidyl-N-methylethanolamine N-methyltransferase (EC 2.1.1.71). Genes: M378DRAFT_186472 (A0A0C2SQ45)
  a 1,2-diacyl-sn-glycero-3-phospho-N,N-dimethylethanolamine + S-adenosyl-L-methionine = a 1,2-diacyl-sn-glycero-3-phosphocholine + S-adenosyl-L-homocysteine + H(+) [RHEA:32739]
  a 1,2-diacyl-sn-glycero-3-phospho-N-methylethanolamine + S-adenosyl-L-methionine = a 1,2-diacyl-sn-glycero-3-phospho-N,N-dimethylethanolamine + S-adenosyl-L-homocysteine + H(+) [RHEA:32735]
Other members. Genes: M378DRAFT_159251 (A0A0C2XF25)
